EMBL GEMs Amycolatopsis marina CGMCC 4 3568: Glycerolipid metabolism
Organism: Amycolatopsis marina CGMCC 4 3568
3 reactions and 7 genes.
The model file names no subsystems; reactions are grouped by the subsystem or pathway that their identifiers have in BiGG, VMH, KEGG or MetaCyc, so a group may be only a fragment of its pathway.

1. Alcohol dehydrogenase  glycerol  NADP (ALCD19y), EC 1.1.1.72
   D-Glyceraldehyde + H+ + NADPH → Glycerol + NADP+  (cytosol)
   Genes: WP_091671884.1 or WP_091677137.1

2. Dihydroxyacetone kinase (DHAK), EC 2.7.1.29
   ATP + Dihydroxyacetone → ADP + Dihydroxyacetone phosphate + H+  (cytosol)
   Genes: WP_091671963.1 or WP_091673920.1

3. D-Glyceraldehyde dehydrogenase (GLYALDDr), EC 1.2.1.3
   D-Glyceraldehyde + H2O + NAD+ → (R)-Glycerate + 2 H+ + NADH  (cytosol)
   Genes: WP_091669059.1 or WP_091673936.1 or WP_091674985.1

Genes: WP_091671884.1, WP_091677137.1, WP_091671963.1, WP_091673920.1, WP_091669059.1, WP_091673936.1, WP_091674985.1